MapMan bin: Protein homeostasis > ubiquitin-proteasome system > ubiquitin-fold protein conjugation > Cullin-based ubiquitylation complexes > CUL3-BTB E3 ubiquitin ligase complexes > BTB/POZ substrate adaptor activities > substrate adaptor (SETH6)
Species: Zostera marina
Database: MapMan bin assignment (PLAZA 5.0)
Identifier: 19.2.2.8.2.2.11
Parent bin: Protein homeostasis > ubiquitin-proteasome system > ubiquitin-fold protein conjugation > Cullin-based ubiquitylation complexes > CUL3-BTB E3 ubiquitin ligase complexes > BTB/POZ substrate adaptor activities

Genes assigned to this bin (1):
- Zosma03g20420
